One subsystem of EMBL GEMs Desulfarculus baarsii DSM 2075, a genome-scale metabolic model of Desulfarculus baarsii DSM 2075: 5 reactions and 4 genes.
The model file names no subsystems; reactions are grouped by the subsystem or pathway that their identifiers have in BiGG, VMH, KEGG or MetaCyc, so a group may be only a fragment of its pathway.

1. Nitrate reductase (Ubiquinol-8)
   Ubiquinol-8 [cytosol] + Nitrate [periplasm] -> Ubiquinone-8 [cytosol] + H2O [periplasm] + Nitrite [periplasm]

2. Nitrite Reductase (Ubiquinole-8, periplasm)
   3 Ubiquinol-8 [cytosol] + 2 H+ [periplasm] + Nitrite [periplasm] -> 3 Ubiquinone-8 [cytosol] + 2 H2O [periplasm] + Ammonium [periplasm]

3. Nitrite Reductase (Menaquinole-8, periplasm)
   3 Menaquinol 8 [cytosol] + 2 H+ [periplasm] + Nitrite [periplasm] -> 3 Menaquinone 8 [cytosol] + 2 H2O [periplasm] + Ammonium [periplasm]

4. Nitric oxide reductase (rubredoxin)
   2 H+ + 2 Nitric oxide + 2 Rubredoxin reduced -> H2O + Nitrous oxide + 2 Rubredoxin oxidized  (cytosol)
   Genes: (WP_013256906.1 and WP_013258854.1) or (WP_013258854.1 and WP_013259513.1)

5. Nitrous oxide reductase (nadh), EC 1.7.99.6
   H+ + Nitrous oxide + NADH -> H2O + NAD+ + Nitrogen  (cytosol)
   Genes: WP_043814821.1

Genes: WP_043814821.1, WP_013256906.1, WP_013258854.1, WP_013259513.1

Subsystem: Nitrogen metabolism